Organism: Calamus simplicifolius
Source: MapMan bin assignment (PLAZA 5.0)

Genes assigned to this bin (8):
CALSI_Maker00009852, CALSI_Maker00015631, CALSI_Maker00020418, CALSI_Maker00023776, CALSI_Maker00026113, CALSI_Maker00039743, CALSI_Maker00050035, CALSI_Maker00050050

MapMan bin: Phytohormone action > signalling peptides > NCRP (non-cysteine-rich-peptide) category > PNP-peptide activity > PNP precursor polypeptide
Identifier: 11.10.1.12.1
Parent bin: Phytohormone action > signalling peptides > NCRP (non-cysteine-rich-peptide) category > PNP-peptide activity
